Sphingolipid metabolism in Chelonoidis abingdonii

Class: Lipid metabolism. Proteins placed by automatic annotation (unreviewed entries).

Member: sphingomyelin phosphodiesterase (EC 3.1.4.12). Genes: SMPD3 (A0A8C0GBL8)
  a sphingomyelin + H2O = phosphocholine + an N-acylsphing-4-enine + H(+) [RHEA:19253]
  an N-(acyl)-sphingosylphosphocholine + H2O = an N-acyl-sphingoid base + phosphocholine + H(+) [RHEA:45300]
  1-hexadecanoyl-sn-glycero-3-phosphocholine + H2O = 1-hexadecanoyl-sn-glycerol + phosphocholine + H(+) [RHEA:41119]
  1-O-octadecyl-sn-glycero-3-phosphocholine + H2O = 1-O-octadecyl-sn-glycerol + phosphocholine + H(+) [RHEA:39923]
  a sphingosylphosphocholine + H2O = a sphingoid base + phosphocholine + H(+) [RHEA:45296]
  N-(hexadecanoyl)-sphing-4-enine-1-phosphocholine + H2O = N-hexadecanoylsphing-4-enine + phosphocholine + H(+) [RHEA:45644]
  N-(15Z-tetracosenoyl)sphing-4-enine-1-phosphocholine + H2O = N-(15Z-tetracosenoyl)-sphing-4-enine + phosphocholine + H(+) [RHEA:45320]
  N-(tetracosanoyl)-sphing-4-enine-1-phosphocholine + H2O = N-tetracosanoyl-sphing-4-enine + phosphocholine + H(+) [RHEA:45324]
Member: sphingomyelin phosphodiesterase (EC 3.1.4.12). Genes: ENSCABG00000012577.1 (A0A8C0H185)
  a sphingomyelin + H2O = phosphocholine + an N-acylsphing-4-enine + H(+) [RHEA:19253]
  N-(hexadecanoyl)-sphing-4-enine-1-phosphocholine + H2O = N-hexadecanoylsphing-4-enine + phosphocholine + H(+) [RHEA:45644]
Member: ceramidase (EC 3.5.1.23). Genes: ACER1 (A0A8C0FXU9), ACER3 (A0A8C0HCD3), ACER2 (A0A8C0HH42)
  an N-acylsphing-4-enine + H2O = sphing-4-enine + a fatty acid [RHEA:20856]
  N-(9Z-octadecenoyl)-sphing-4-enine + H2O = sphing-4-enine + (9Z)-octadecenoate [RHEA:41299]
  an N-acylsphinganine + H2O = sphinganine + a fatty acid [RHEA:33551]
Member. Genes: CERS6 (A0A8C0G1C7), ENSCABG00000010596.1 (A0A8C0GU81), CERS5 (A0A8C0GWA5), CERS2 (A0A8C0GY49), CERS3 (A0A8C0H8C5), CERS1 (A0A8C0HDJ2), ENSCABG00000021308.1 (A0A8C0J9I0)
  sphinganine + octadecanoyl-CoA = N-(octadecanoyl)-sphinganine + CoA + H(+) [RHEA:36547]
Member. Genes: UGCG (A0A8C0HIR6)
  UDP-alpha-D-xylose + an N-acylsphing-4-enine = a beta-D-xylosyl-(1<->1')-N-acylsphing-4-enine + UDP + H(+) [RHEA:70243]
  N-(9Z-octadecenoyl)-sphing-4-enine + UDP-alpha-D-xylose = beta-D-xylosyl-(1<->1')-N-(9Z-octadecenoyl)-sphing-4-enine + UDP + H(+) [RHEA:70247]
Member. Genes: UGCG (A0A8C0HDB1)
  N-(9Z-octadecenoyl)-sphing-4-enine + UDP-alpha-D-xylose = beta-D-xylosyl-(1<->1')-N-(9Z-octadecenoyl)-sphing-4-enine + UDP + H(+) [RHEA:70247]
  UDP-alpha-D-xylose + an N-acylsphing-4-enine = a beta-D-xylosyl-(1<->1')-N-acylsphing-4-enine + UDP + H(+) [RHEA:70243]
Other members. Genes: SPTSSB (A0A8C0GAT5), SPTSSA (A0A8C0J839)
